cycloartenol biosynthesis

Organism: Manihot esculenta
Source: CassavaCyc enzyme list, placed on PMN pathways by enzyme name (computationally predicted pathway/genome database)

Identifier: PWY-8028
Pathway class: Sterol Biosynthesis; Triterpenoid Biosynthesis
Linked pathways: cycloartenol -> ergosterol biosynthesis II; (3S)-2,3-epoxy-2,3-dihydrosqualene -> epoxysqualene biosynthesis
Evidence in the reference record: experimental
References: PMID 18154734

Summary (from the reference record of this pathway):
Oxidosqualene cyclases (OSCs) are among the most conserved sterol bosynthetic enzymes at the sequence level, and homologues have been detected in all species capable of sterol synthesis. There are two main types of sterols-producing OSCs based on the end product of the cyclization: EC 5.4.99.7, lanosterol synthase, which is found in animals, fungi, choanozoa, trypanosomatids, dinoflagellates, and some bacteria such as Methylococcus capsulatus; and EC 5.4.99.8, cycloartenol synthase, which is found in higher plants, red and green algae, amoebozoa, diatoms, euglenids, heterolobosea and some bacteria such as Stigmatella aurantiaca (see cycloartenol biosynthesis) [PMID 12519197, 24596261]. A rare third type is EC 5.4.99.47, parkeol synthase [PMID 21526825]. The reaction catalyzed by OSCs is remarkably complex [PMID 16754609]. The key steps in the cyclization include: 1. Positioning of squalene 2,3-epoxide in a prefolded configuration within the active site. 2. Protonation of the epoxide group by a catalytic acid. 3. Ring formation, during which cation intermediates are stabilized by cation–π interactions with aromatic residues of the active site, followed by migration of the cation out to C20. 4. Skeletal rearrangement via hydride- and methyl-shifts (largely spontaneous) as the proton migrates back to a region of high π-electron density around the B/C rings. 5. Deprotonation by basic residues to quench the final protosteryl cation; the position of the deprotonation determines the OSC product (lanosterol versus cycloartenol). It has been proposed that the ancestral sterol biosynthesis pathway produced cycloartenol as a final product, and that the evolution of the pathway beyond cycloartenol took place only as a result of the rising concentrations of oxygen in the atmosphere following the onset of photosynthesis [PMID 9383366].

Steps:
1. (3S)-2,3-epoxy-2,3-dihydrosqualene => cycloartenol (EC 5.4.99.8; CYCLOARTENOL-SYNTHASE-RXN)
   enzyme: cycloartenol synthase, encoded by Manes.02G223000, Manes.02G227300

Genes (2): Manes.02G223000, Manes.02G227300
